Pathway: Amino sugar and nucleotide sugar metabolism - Pseudorhodobacter turbinis
KEGG pathway pseb00520
Organism: Pseudorhodobacter turbinis (Prokaryotes > Bacteria > Alphaproteobacteria > Pseudorhodobacter)
Derived from the reference map by orthology, which does not show that the pathway is active here.
Class: Metabolism > Carbohydrate metabolism

UDP-MurNAc biosynthesis, Fru-6P => UDP-MurNAc (module M00995, complete in this genome):
(1) D-Fructose 6-phosphate => D-Glucosamine 6-phosphate. L-Glutamine + D-Fructose 6-phosphate <=> L-Glutamate + D-Glucosamine 6-phosphate (R00768, EC 2.6.1.16). Catalysed by glutamine---fructose-6-phosphate transaminase (isomerizing): glmS (EOK75_03275), EOK75_19610.
(2) D-Glucosamine 6-phosphate <=> alpha-D-Glucosamine 1-phosphate. alpha-D-Glucosamine 1-phosphate <=> D-Glucosamine 6-phosphate (R02060, EC 5.4.2.10). Catalysed by phosphoglucosamine mutase: EOK75_20635.
(3) alpha-D-Glucosamine 1-phosphate => N-Acetyl-alpha-D-glucosamine 1-phosphate. Acetyl-CoA + alpha-D-Glucosamine 1-phosphate <=> CoA + N-Acetyl-alpha-D-glucosamine 1-phosphate (R05332, EC 2.3.1.157). Catalysed by bifunctional UDP-N-acetylglucosamine pyrophosphorylase / glucosamine-1-phosphate N-acetyltransferase: glmU (EOK75_03270).
(4) N-Acetyl-alpha-D-glucosamine 1-phosphate => UDP-N-acetyl-alpha-D-glucosamine. UTP + N-Acetyl-alpha-D-glucosamine 1-phosphate <=> Diphosphate + UDP-N-acetyl-alpha-D-glucosamine (R00416, EC 2.7.7.23). Catalysed by bifunctional UDP-N-acetylglucosamine pyrophosphorylase / glucosamine-1-phosphate N-acetyltransferase: glmU.
(5) UDP-N-acetyl-alpha-D-glucosamine => UDP-N-acetyl-3-(1-carboxyvinyl)-D-glucosamine. Phosphoenolpyruvate + UDP-N-acetyl-alpha-D-glucosamine <=> UDP-N-acetyl-3-(1-carboxyvinyl)-D-glucosamine + Orthophosphate (R00660, EC 2.5.1.7). Catalysed by UDP-N-acetylglucosamine 1-carboxyvinyltransferase: murA (EOK75_15890).
(6) UDP-N-acetyl-3-(1-carboxyvinyl)-D-glucosamine => UDP-N-acetylmuramate. UDP-N-acetylmuramate + NAD+ <=> UDP-N-acetyl-3-(1-carboxyvinyl)-D-glucosamine + NADH + H+ (R03191, EC 1.3.1.98). Catalysed by UDP-N-acetylmuramate dehydrogenase: murB (EOK75_04510). Alternatively: UDP-N-acetylmuramate + NADP+ <=> UDP-N-acetyl-3-(1-carboxyvinyl)-D-glucosamine + NADPH + H+ (R03192, EC 1.3.1.98). Catalysed by UDP-N-acetylmuramate dehydrogenase: murB.

UDP-Glc biosynthesis, Glc => UDP-Glc (module M00549, complete in this genome):
(1) alpha-D-Glucose => alpha-D-Glucose 6-phosphate. ATP + alpha-D-Glucose <=> ADP + alpha-D-Glucose 6-phosphate (R01786, EC 2.7.1.2). Catalysed by glucokinase: EOK75_13590.
(2) alpha-D-Glucose 6-phosphate <=> D-Glucose 1-phosphate. D-Glucose 1-phosphate <=> alpha-D-Glucose 6-phosphate (R00959, EC 5.4.2.2). Catalysed by phosphoglucomutase: EOK75_13585.
(3) D-Glucose 1-phosphate <=> UDP-glucose. UTP + D-Glucose 1-phosphate <=> Diphosphate + UDP-glucose (R00289, EC 2.7.7.9). Catalysed by UTP--glucose-1-phosphate uridylyltransferase: galU (EOK75_10350).

GDP-Man biosynthesis, Fru-6P => GDP-Man (module M01000, complete in this genome):
(1) D-Fructose 6-phosphate <=> D-Mannose 6-phosphate. D-Mannose 6-phosphate <=> D-Fructose 6-phosphate (R00772, EC 5.3.1.8). Catalysed by mannose-1-phosphate guanylyltransferase / mannose-6-phosphate isomerase: EOK75_20525.
(2) D-Mannose 6-phosphate <=> D-Mannose 1-phosphate (R01818, EC 5.4.2.8). Catalysed by phosphomannomutase: EOK75_03415.
(3) D-Mannose 1-phosphate <=> GDP-mannose. GTP + D-Mannose 1-phosphate <=> Diphosphate + GDP-mannose (R00885, EC 2.7.7.13). Catalysed by mannose-1-phosphate guanylyltransferase / mannose-6-phosphate isomerase: EOK75_20525.

UDP-GlcA/GalA biosynthesis, UDP-Glc => UDP-GlcA => UDP-GalA (module M00999, complete in this genome):
(1) UDP-glucose => UDP-glucuronate. UDP-glucose + H2O + 2 NAD+ <=> UDP-glucuronate + 2 NADH + 2 H+ (R00286, EC 1.1.1.22). Catalysed by UDPglucose 6-dehydrogenase: EOK75_20640.
(2) UDP-glucuronate <=> UDP-D-galacturonate (R01385, EC 5.1.3.6). Catalysed by UDP-glucuronate 4-epimerase: EOK75_15695.

UDP-MurNAc biosynthesis, anhMurNAc => UDP-MurNAc (module M00996, partly present):
(1) 1,6-Anhydro-N-acetyl-beta-muramate => N-Acetylmuramic acid 6-phosphate. ATP + 1,6-Anhydro-N-acetyl-beta-muramate + H2O <=> ADP + N-Acetylmuramic acid 6-phosphate (R12755, EC 2.7.1.170). Catalysed by anhydro-N-acetylmuramic acid kinase: EOK75_01660.
(2) N-Acetylmuramic acid 6-phosphate => N-Acetylmuramate. Reaction R11785. No gene is listed for this step.
(3) N-Acetylmuramate => N-Acetylmuramic acid alpha-1-phosphate. N-Acetylmuramate + ATP <=> N-Acetylmuramic acid alpha-1-phosphate + ADP (R11024, EC 2.7.1.221). Catalysed by N-acetylmuramate 1-kinase: EOK75_08980.
(4) N-Acetylmuramic acid alpha-1-phosphate => UDP-N-acetylmuramate. N-Acetylmuramic acid alpha-1-phosphate + UTP <=> UDP-N-acetylmuramate + Diphosphate (R11025, EC 2.7.7.99). Catalysed by N-acetyl-alpha-D-muramate 1-phosphate uridylyltransferase: EOK75_08985.

Further reactions:
* UDP-glucose <=> UDP-alpha-D-galactose (R00291, EC 5.1.3.2). Catalysed by UDP-glucose 4-epimerase: galE (EOK75_04925).
* N-Acetyl-D-glucosamine 6-phosphate => D-Glucosamine 6-phosphate. N-Acetyl-D-glucosamine 6-phosphate + H2O <=> D-Glucosamine 6-phosphate + Acetate (R02059, EC 3.5.1.25). Catalysed by N-acetylglucosamine-6-phosphate deacetylase: nagA (EOK75_19615).
* N-Acetyl-D-glucosamine => N-Acetyl-alpha-D-glucosamine 1-phosphate. N-Acetyl-D-glucosamine + ATP <=> N-Acetyl-alpha-D-glucosamine 1-phosphate + ADP (R08968, EC 2.7.1.162, 2.7.1.-). Catalysed by N-acetylmuramate 1-kinase: EOK75_08980.
* D-Glucosamine => D-Glucosamine 6-phosphate. ATP + D-Glucosamine <=> ADP + D-Glucosamine 6-phosphate (R01961, EC 2.7.1.8). Catalysed by glucosamine kinase: EOK75_19605.
* Chitobiose => N-Acetyl-D-glucosamine. Chitobiose + H2O <=> 2 N-Acetyl-D-glucosamine (R00022, EC 3.2.1.52). Catalysed by beta-N-acetylhexosaminidase: EOK75_13515.
* alpha-D-Glucose 6-phosphate <=> beta-D-Fructose 6-phosphate (R02740, EC 5.3.1.9). Catalysed by glucose-6-phosphate isomerase: EOK75_20090.
* alpha-D-Glucose 6-phosphate <=> D-Fructose 6-phosphate (R13199, EC 5.3.1.9). Catalysed by glucose-6-phosphate isomerase: EOK75_20090.
* D-Mannose => D-Mannose 6-phosphate. Protein N(pi)-phospho-L-histidine + D-Mannose <=> Protein histidine + D-Mannose 6-phosphate (R02630, EC 2.7.1.191). Catalysed by mannose PTS system EIIA component: EOK75_15180.
* D-Fructose => D-Fructose 6-phosphate. ATP + D-Fructose <=> ADP + D-Fructose 6-phosphate (R00760, EC 2.7.1.4). Catalysed by fructokinase: EOK75_17000.

Other genes on the map:
* neuC (EOK75_02950): UDP-N-acetylglucosamine 2-epimerase (hydrolyzing) [K08068; EC 3.2.1.183]
* EOK75_20575: N-acetylneuraminate synthase [K05304; EC 2.5.1.56, 2.5.1.57, 2.5.1.132]
* EOK75_02965: acylneuraminate cytidylyltransferase family protein [K18431; EC 2.7.7.82]

Compounds on the reference map, across all species:
UDP-glucose; D-Glucose; UDP-N-acetyl-alpha-D-glucosamine; UDP-alpha-D-galactose; D-Fructose 6-phosphate; D-Fructose; GDP-mannose; D-Glucose 1-phosphate; CMP-N-acetylneuraminate; N-Acetyl-D-glucosamine; D-Mannose; UDP-glucuronate; D-Xylose; UDP-D-xylose; D-Glucuronate; UDP-N-acetyl-D-galactosamine; D-Arabinose; L-Arabinose; alpha-D-Glucose; N-Acetylneuraminate; D-Mannose 6-phosphate; GDP-L-fucose; D-Glucosamine; D-Galacturonate; D-Glucosamine 6-phosphate; N-Acetyl-D-glucosamine 6-phosphate; GDP-glucose; alpha-D-Galactose 1-phosphate; Chitin; ADP-glucose; CDP-glucose; UDP-D-galacturonate; D-Mannose 1-phosphate; N-Acetyl-D-mannosamine; alpha-D-Glucose 6-phosphate; Pectin; Chitosan; UDP-L-arabinose; GDP-D-mannuronate; alpha-D-Galactose; Ferricytochrome b5; Ferrocytochrome b5; L-Fucose; UDP-N-acetylmuramate; N-Acetyl-D-galactosamine; UDP-N-acetyl-D-mannosamine; CDP-4-dehydro-6-deoxy-D-glucose; GDP-4-dehydro-6-deoxy-D-mannose; UDP-apiose; Chitobiose; CDP-abequose; UDP-L-rhamnose; GDP-L-galactose; 1,4-beta-D-Xylan; Arabinan; N-Acetylmuramate; GDP-6-deoxy-D-talose; L-Fucose 1-phosphate; GDP-6-deoxy-D-mannose; N-Glycoloyl-neuraminate; CDP-3,6-dideoxy-D-glucose; CDP-3,6-dideoxy-D-mannose; CMP-N-glycoloylneuraminate; UDP-alpha-D-galactofuranose; beta-L-Arabinose 1-phosphate; 1-Phospho-alpha-D-galacturonate; UDP-4-dehydro-6-deoxy-D-glucose; N-Acetyl-D-mannosamine 6-phosphate; CDP-4-dehydro-3,6-dideoxy-D-glucose; N-Acetyl-alpha-D-glucosamine 1-phosphate; UDP-N-acetyl-2-amino-2-deoxy-D-glucuronate; UDP-2-acetamido-4-dehydro-2,6-dideoxyglucose; UDP-2-acetamido-4-amino-2,4,6-trideoxy-alpha-D-glucose; UDP-N-acetyl-3-(1-carboxyvinyl)-D-glucosamine; D-Glucuronate 1-phosphate; D-Glucosaminide; alpha-D-Glucosamine 1-phosphate; UDP-N-acetyl-D-mannosaminouronate; N-Acetylneuraminate 9-phosphate; D-Galactosamine 6-phosphate; UDP-6-sulfoquinovose; UDP-N-acetyl-D-galactosaminuronic acid; GDP-L-gulose; UDP-L-Ara4N; UDP-L-Ara4FN; UDP-L-Ara4O; Undecaprenyl phosphate alpha-L-Ara4FN; Undecaprenyl phosphate alpha-L-Ara4N; alpha-D-Arabinopyranose 1-phosphate; N-Acetylmuramic acid 6-phosphate; GDP-D-arabinopyranose; CDP-4-dehydro-3,6-dideoxy-D-glucose epimer; CDP-ascarylose; UDP-4-keto-rhamnose; N-Acetyl-alpha-D-galactosamine 1-phosphate; UDP-L-arabinofuranose; UDP-2,3-diacetamido-2,3-dideoxy-alpha-D-glucuronate; UDP-2,3-diacetamido-2,3-dideoxy-alpha-D-mannuronate; 1,6-Anhydro-N-acetyl-beta-muramate; UDP-2-acetamido-2,6-dideoxy-beta-L-arabino-hexos-4-ulose; UDP-4-amino-4,6-dideoxy-N-acetyl-beta-L-altrosamine; UDP-2,4-bis(acetamido)-2,4,6-trideoxy-beta-L-altropyranose; 2,4-Bis(acetamido)-2,4,6-trideoxy-beta-L-altropyranose; Pseudaminic acid; CMP-pseudaminic acid; UDP-N,N'-diacetylbacillosamine; UDP-2-acetamido-3-amino-2,3-dideoxy-alpha-D-glucuronate; UDP-2-acetamido-2-deoxy-alpha-D-ribo-hex-3-uluronate; N,N'-Diacetyllegionaminate; CMP-N,N'-diacetyllegionaminate; 2,4-Diacetamido-2,4,6-trideoxy-D-mannopyranose; GDP-4-amino-4,6-dideoxy-alpha-D-mannose; GDP-4-acetamido-4,6-dideoxy-alpha-D-mannose; 3-Deoxy-D-glycero-D-galacto-non-2-ulopyranosonate; N-Acetylmuramic acid alpha-1-phosphate; 3-Deoxy-D-glycero-D-galacto-non-2-ulopyranosonate 9-phosphate; CMP-3-deoxy-D-glycero-D-galacto-non-2-ulopyranosonate; alpha-D-Galactosamine 1-phosphate

Modules complete in this genome:
* UDP-Glc biosynthesis, Glc => UDP-Glc (M00549)
* UDP-GlcNAc biosynthesis, prokaryotes, Fru-6P => UDP-GlcNAc (M00909)
* UDP-MurNAc biosynthesis, Fru-6P => UDP-MurNAc (M00995)
* UDP-GlcA/GalA biosynthesis, UDP-Glc => UDP-GlcA => UDP-GalA (M00999)
* GDP-Man biosynthesis, Fru-6P => GDP-Man (M01000)

Related pathways:
* Glycolysis / Gluconeogenesis; Pentose and glucuronate interconversions; Fructose and mannose metabolism; Galactose metabolism; Ascorbate and aldarate metabolism; Starch and sucrose metabolism; Polyketide sugar unit biosynthesis; Acarbose and validamycin biosynthesis; Lipopolysaccharide biosynthesis; Peptidoglycan biosynthesis
